Metabolism and regulation (part 1 of 3)

Organism: Triticum spelta subsp. spelta
Source: Plant Reactome R-TSP-2744345; GO: metabolic process (GO:0008152)

Inferred computationally, by protein orthology, from the curated rice pathway; names of forms and residue numbers follow that pathway's proteins.

Child pathways:
- Generation of precursor metabolites and energy
- Amino acid metabolism
- Amine and polyamine biosynthesis
- Carbohydrate metabolism
- Cofactor biosyntheses
- Detoxification
- Hormone signaling, transport, and metabolism
- Secondary metabolism
- Fatty acid and lipid metabolism
- Inorganic nutrients metabolism
- Nucleotide metabolism
- Photorespiration

Genes (sub-pathways included) (3349): TraesTSP1A01G019200, TraesTSP1A01G022600, TraesTSP1A01G040400, TraesTSP1A01G040500, TraesTSP1A01G041400, TraesTSP1A01G045500, TraesTSP1A01G047200, TraesTSP1A01G047300, TraesTSP1A01G050600, TraesTSP1A01G054600, TraesTSP1A01G061100, TraesTSP1A01G070400, TraesTSP1A01G077400, TraesTSP1A01G080000, TraesTSP1A01G080500, TraesTSP1A01G086700, TraesTSP1A01G086900, TraesTSP1A01G097600, TraesTSP1A01G102900, TraesTSP1A01G106500, TraesTSP1A01G106700, TraesTSP1A01G110300, TraesTSP1A01G118800, TraesTSP1A01G130300, TraesTSP1A01G137300, TraesTSP1A01G157000, TraesTSP1A01G166600, TraesTSP1A01G169600, TraesTSP1A01G174200, TraesTSP1A01G177200, TraesTSP1A01G185500, TraesTSP1A01G192800, TraesTSP1A01G194500, TraesTSP1A01G195300, TraesTSP1A01G196000, TraesTSP1A01G197800, TraesTSP1A01G199700, TraesTSP1A01G205000, TraesTSP1A01G205800, TraesTSP1A01G206700, TraesTSP1A01G210600, TraesTSP1A01G212900, TraesTSP1A01G215800, TraesTSP1A01G217000, TraesTSP1A01G218000, TraesTSP1A01G218400, TraesTSP1A01G219000, TraesTSP1A01G226900, TraesTSP1A01G227900, TraesTSP1A01G230400, TraesTSP1A01G231900, TraesTSP1A01G232000, TraesTSP1A01G232700, TraesTSP1A01G234000, TraesTSP1A01G234100, TraesTSP1A01G239500, TraesTSP1A01G240300, TraesTSP1A01G248900, TraesTSP1A01G257600, TraesTSP1A01G259500, TraesTSP1A01G271000, TraesTSP1A01G271400, TraesTSP1A01G275600, TraesTSP1A01G279800, TraesTSP1A01G280400, TraesTSP1A01G284000, TraesTSP1A01G293400, TraesTSP1A01G295200, TraesTSP1A01G302000, TraesTSP1A01G304300, TraesTSP1A01G306200, TraesTSP1A01G310400, TraesTSP1A01G324700, TraesTSP1A01G337200, TraesTSP1A01G337700, TraesTSP1A01G357500, TraesTSP1A01G358000, TraesTSP1A01G363600, TraesTSP1A01G367400, TraesTSP1A01G368400, TraesTSP1A01G372600, TraesTSP1A01G377300, TraesTSP1A01G382800, TraesTSP1A01G383300, TraesTSP1A01G386400, TraesTSP1A01G386500, TraesTSP1A01G388000, TraesTSP1A01G388800, TraesTSP1A01G400000, TraesTSP1A01G400700, TraesTSP1A01G401200, TraesTSP1A01G401300, TraesTSP1A01G403400, TraesTSP1A01G413400, TraesTSP1A01G415100, TraesTSP1A01G416700, TraesTSP1A01G424200, TraesTSP1A01G424900, TraesTSP1A01G425900, TraesTSP1A01G428800, TraesTSP1A01G431400, TraesTSP1A01G437800, TraesTSP1A01G449300, TraesTSP1A01G451300, TraesTSP1A01G453900, TraesTSP1A01G454200, TraesTSP1A01G454600, TraesTSP1A01G456000, TraesTSP1A01G458400, TraesTSP1A01G459700, TraesTSP1A01G460900, TraesTSP1A01G464900, TraesTSP1A01G468500, TraesTSP1A01G479600, TraesTSP1A01G479700, TraesTSP1A01G483500, TraesTSP1A01G483600, TraesTSP1A01G484800, TraesTSP1B01G015300, TraesTSP1B01G017300, TraesTSP1B01G020500, TraesTSP1B01G022800, TraesTSP1B01G035900, TraesTSP1B01G040500, TraesTSP1B01G040600, TraesTSP1B01G040700, TraesTSP1B01G040800, TraesTSP1B01G041200, TraesTSP1B01G041700, TraesTSP1B01G048600, TraesTSP1B01G051400, TraesTSP1B01G051500, TraesTSP1B01G051600, TraesTSP1B01G051700, TraesTSP1B01G051800, TraesTSP1B01G056200, TraesTSP1B01G060600, TraesTSP1B01G064100, TraesTSP1B01G071600, TraesTSP1B01G071700, TraesTSP1B01G082300, TraesTSP1B01G087400, TraesTSP1B01G091100, TraesTSP1B01G091500, TraesTSP1B01G098600, TraesTSP1B01G098700, TraesTSP1B01G109300, TraesTSP1B01G115800, TraesTSP1B01G122300, TraesTSP1B01G125000, TraesTSP1B01G128800, TraesTSP1B01G129000, TraesTSP1B01G132600, TraesTSP1B01G143400, TraesTSP1B01G146200, TraesTSP1B01G149800, TraesTSP1B01G164700, TraesTSP1B01G173700, TraesTSP1B01G175800, TraesTSP1B01G177600, TraesTSP1B01G180300, TraesTSP1B01G182900, TraesTSP1B01G190000, TraesTSP1B01G195000, TraesTSP1B01G200400, TraesTSP1B01G200600, TraesTSP1B01G201500, TraesTSP1B01G202400, TraesTSP1B01G202700, TraesTSP1B01G206500, TraesTSP1B01G208600, TraesTSP1B01G213100, TraesTSP1B01G215000, TraesTSP1B01G216600, TraesTSP1B01G219400, TraesTSP1B01G220600, TraesTSP1B01G221400, TraesTSP1B01G222100, TraesTSP1B01G230500, TraesTSP1B01G231300, TraesTSP1B01G233500, TraesTSP1B01G235200, TraesTSP1B01G235300, TraesTSP1B01G236000, TraesTSP1B01G237200, TraesTSP1B01G237300, TraesTSP1B01G242000, TraesTSP1B01G243000, TraesTSP1B01G244000, TraesTSP1B01G251300, TraesTSP1B01G263800, TraesTSP1B01G264400, TraesTSP1B01G273300, TraesTSP1B01G273700, TraesTSP1B01G278000, TraesTSP1B01G282600, TraesTSP1B01G283200, TraesTSP1B01G286300, TraesTSP1B01G296300, TraesTSP1B01G298300, TraesTSP1B01G304200, TraesTSP1B01G306500, TraesTSP1B01G309200, TraesTSP1B01G313500, TraesTSP1B01G329000, TraesTSP1B01G342700, TraesTSP1B01G343400, TraesTSP1B01G366300, TraesTSP1B01G366900, TraesTSP1B01G372200, TraesTSP1B01G375400, TraesTSP1B01G376300, TraesTSP1B01G381100, TraesTSP1B01G386900, TraesTSP1B01G393300, TraesTSP1B01G393600, TraesTSP1B01G400100, TraesTSP1B01G400700, TraesTSP1B01G404700, TraesTSP1B01G414000, TraesTSP1B01G414700, TraesTSP1B01G415400, TraesTSP1B01G418900, TraesTSP1B01G432600, TraesTSP1B01G437000, TraesTSP1B01G440000, TraesTSP1B01G447000, TraesTSP1B01G447700, TraesTSP1B01G450900, TraesTSP1B01G454400, TraesTSP1B01G461200, TraesTSP1B01G473300, TraesTSP1B01G474300, TraesTSP1B01G476800, TraesTSP1B01G477200, TraesTSP1B01G479500, TraesTSP1B01G481700, TraesTSP1B01G484000, TraesTSP1B01G485700, TraesTSP1B01G492600, TraesTSP1B01G496200, TraesTSP1B01G512700, TraesTSP1B01G513300, TraesTSP1D01G015400, TraesTSP1D01G016000, TraesTSP1D01G020400, TraesTSP1D01G024000, TraesTSP1D01G040500, TraesTSP1D01G040700, TraesTSP1D01G041600, TraesTSP1D01G041800, TraesTSP1D01G046200, TraesTSP1D01G047700, TraesTSP1D01G047800, TraesTSP1D01G047900, TraesTSP1D01G048000, TraesTSP1D01G049700, TraesTSP1D01G055100, TraesTSP1D01G059800, TraesTSP1D01G060100, TraesTSP1D01G063400, TraesTSP1D01G063900, TraesTSP1D01G071800, TraesTSP1D01G076800, TraesTSP1D01G079700, TraesTSP1D01G080400, TraesTSP1D01G088100, TraesTSP1D01G088200, TraesTSP1D01G098500, TraesTSP1D01G104500, TraesTSP1D01G109700, TraesTSP1D01G115300, TraesTSP1D01G115500, TraesTSP1D01G117900, TraesTSP1D01G119500, TraesTSP1D01G130200, TraesTSP1D01G132800, TraesTSP1D01G136500, TraesTSP1D01G157600, TraesTSP1D01G164400, TraesTSP1D01G166400, TraesTSP1D01G167800, TraesTSP1D01G170300, TraesTSP1D01G172400, TraesTSP1D01G175700, TraesTSP1D01G182300, TraesTSP1D01G184100, TraesTSP1D01G186100, TraesTSP1D01G186400, TraesTSP1D01G187100, TraesTSP1D01G190400, TraesTSP1D01G198600, TraesTSP1D01G208600, TraesTSP1D01G210600, TraesTSP1D01G214300, TraesTSP1D01G215100, TraesTSP1D01G216600, TraesTSP1D01G219700, TraesTSP1D01G220900, TraesTSP1D01G221800, TraesTSP1D01G222300, TraesTSP1D01G222700, TraesTSP1D01G231700, TraesTSP1D01G233800, TraesTSP1D01G235300, TraesTSP1D01G235400, TraesTSP1D01G236200, TraesTSP1D01G237500, TraesTSP1D01G237600, TraesTSP1D01G241700, TraesTSP1D01G242400, TraesTSP1D01G250400, TraesTSP1D01G262200, TraesTSP1D01G262900, TraesTSP1D01G271300, TraesTSP1D01G271800, TraesTSP1D01G276000, TraesTSP1D01G280300, TraesTSP1D01G280900, TraesTSP1D01G284600, TraesTSP1D01G285600, TraesTSP1D01G294900, TraesTSP1D01G296900, TraesTSP1D01G303000, TraesTSP1D01G305600, TraesTSP1D01G308300, TraesTSP1D01G312100, TraesTSP1D01G327300, TraesTSP1D01G340500, TraesTSP1D01G341400, TraesTSP1D01G363000, TraesTSP1D01G363100, TraesTSP1D01G363600, TraesTSP1D01G369700, TraesTSP1D01G373200, TraesTSP1D01G374100, TraesTSP1D01G378700, TraesTSP1D01G384500, TraesTSP1D01G390700, TraesTSP1D01G390800, TraesTSP1D01G393600, TraesTSP1D01G395300, TraesTSP1D01G396800, TraesTSP1D01G397400, TraesTSP1D01G400700, TraesTSP1D01G409300, TraesTSP1D01G410000, TraesTSP1D01G410100, TraesTSP1D01G410200, TraesTSP1D01G410700, TraesTSP1D01G413400, TraesTSP1D01G425900, TraesTSP1D01G427300, TraesTSP1D01G429400, TraesTSP1D01G434800, TraesTSP1D01G435700, TraesTSP1D01G436500, TraesTSP1D01G439800, TraesTSP1D01G442600, TraesTSP1D01G449000, TraesTSP1D01G459400, TraesTSP1D01G460300, TraesTSP1D01G462900, TraesTSP1D01G463000, TraesTSP1D01G463500, TraesTSP1D01G465600, TraesTSP1D01G467900, TraesTSP1D01G469300, TraesTSP1D01G470700, TraesTSP1D01G475100, TraesTSP1D01G479400, TraesTSP1D01G493300, TraesTSP1D01G495100, TraesTSP2A01G000200, TraesTSP2A01G006000, TraesTSP2A01G010800, TraesTSP2A01G016000, TraesTSP2A01G028600, TraesTSP2A01G028700, TraesTSP2A01G028900, TraesTSP2A01G030700, TraesTSP2A01G031000, TraesTSP2A01G031200, TraesTSP2A01G036200, TraesTSP2A01G039100, TraesTSP2A01G040200, TraesTSP2A01G043500, TraesTSP2A01G044200, TraesTSP2A01G047500, TraesTSP2A01G051700, TraesTSP2A01G051900, TraesTSP2A01G052900, TraesTSP2A01G071900, TraesTSP2A01G072000, TraesTSP2A01G072100, TraesTSP2A01G072200, TraesTSP2A01G072300, TraesTSP2A01G072400, TraesTSP2A01G072500, TraesTSP2A01G076200, TraesTSP2A01G076900, TraesTSP2A01G081000, TraesTSP2A01G081300, TraesTSP2A01G082500, TraesTSP2A01G084600, TraesTSP2A01G086300, TraesTSP2A01G089500, TraesTSP2A01G092400, TraesTSP2A01G096600, TraesTSP2A01G100700, TraesTSP2A01G104200, TraesTSP2A01G106100, TraesTSP2A01G107200, TraesTSP2A01G107500, TraesTSP2A01G107600, TraesTSP2A01G109000, TraesTSP2A01G112000, TraesTSP2A01G124100, TraesTSP2A01G128100, TraesTSP2A01G132900, TraesTSP2A01G135400, TraesTSP2A01G140100, TraesTSP2A01G143400, TraesTSP2A01G159500, TraesTSP2A01G172100, TraesTSP2A01G175800, TraesTSP2A01G177800, TraesTSP2A01G181400, TraesTSP2A01G182800, TraesTSP2A01G183100, TraesTSP2A01G184100, TraesTSP2A01G185100, TraesTSP2A01G185300, TraesTSP2A01G189800, TraesTSP2A01G191900, TraesTSP2A01G199600, TraesTSP2A01G203200, TraesTSP2A01G203800, TraesTSP2A01G211000, TraesTSP2A01G213500, TraesTSP2A01G214100, TraesTSP2A01G214400, TraesTSP2A01G223300, TraesTSP2A01G231400, TraesTSP2A01G231700, TraesTSP2A01G233100, TraesTSP2A01G237400, TraesTSP2A01G239500, TraesTSP2A01G240000, TraesTSP2A01G253100, TraesTSP2A01G254500, TraesTSP2A01G255300, TraesTSP2A01G257100, TraesTSP2A01G257800, TraesTSP2A01G272000, TraesTSP2A01G272300, TraesTSP2A01G275500, TraesTSP2A01G276500, TraesTSP2A01G277600, TraesTSP2A01G283400, TraesTSP2A01G295200, TraesTSP2A01G295500, TraesTSP2A01G296700, TraesTSP2A01G296800, TraesTSP2A01G303800, TraesTSP2A01G309800, TraesTSP2A01G310400, TraesTSP2A01G316100, TraesTSP2A01G319100, TraesTSP2A01G334500, TraesTSP2A01G335500, TraesTSP2A01G341000, TraesTSP2A01G342800, TraesTSP2A01G345000, TraesTSP2A01G350900, TraesTSP2A01G353700, TraesTSP2A01G354500, TraesTSP2A01G355000, TraesTSP2A01G357100, TraesTSP2A01G365700, TraesTSP2A01G379900, TraesTSP2A01G381800, TraesTSP2A01G382800, TraesTSP2A01G401200, TraesTSP2A01G402000, TraesTSP2A01G408000, TraesTSP2A01G408100, TraesTSP2A01G409500, TraesTSP2A01G409600, TraesTSP2A01G409700, TraesTSP2A01G409800, TraesTSP2A01G411300, TraesTSP2A01G414800, TraesTSP2A01G420300, TraesTSP2A01G421500, TraesTSP2A01G423000, TraesTSP2A01G426100, TraesTSP2A01G427100, TraesTSP2A01G427800, TraesTSP2A01G427900, TraesTSP2A01G431500, TraesTSP2A01G437200, TraesTSP2A01G438600, TraesTSP2A01G441100, TraesTSP2A01G445300, TraesTSP2A01G446200, TraesTSP2A01G446400, TraesTSP2A01G452800, TraesTSP2A01G460900, TraesTSP2A01G480700, TraesTSP2A01G484200, TraesTSP2A01G489700, TraesTSP2A01G493200, TraesTSP2A01G494000, TraesTSP2A01G501900, TraesTSP2A01G502100, TraesTSP2A01G503100, TraesTSP2A01G505300, TraesTSP2A01G505400, TraesTSP2A01G513100, TraesTSP2A01G516100, TraesTSP2A01G525300, TraesTSP2A01G525400, TraesTSP2A01G525900, TraesTSP2A01G527100, TraesTSP2A01G529700, TraesTSP2A01G529800, TraesTSP2A01G535400, TraesTSP2A01G535800, TraesTSP2A01G537200, TraesTSP2A01G543600, TraesTSP2A01G547100, TraesTSP2A01G547400, TraesTSP2A01G547500, TraesTSP2A01G549000, TraesTSP2A01G553900, TraesTSP2A01G555000, TraesTSP2A01G555100, TraesTSP2A01G557100, TraesTSP2A01G560700, TraesTSP2A01G560800, TraesTSP2A01G562700, TraesTSP2A01G564400, TraesTSP2A01G564500, TraesTSP2A01G564700, TraesTSP2A01G567400, TraesTSP2A01G579200, TraesTSP2A01G587100, TraesTSP2A01G591400, TraesTSP2A01G596200, TraesTSP2A01G604600, TraesTSP2A01G607800, TraesTSP2A01G608700, TraesTSP2A01G612100, TraesTSP2A01G612600, TraesTSP2A01G626100, TraesTSP2A01G630900, TraesTSP2A01G631400, TraesTSP2A01G632800, TraesTSP2B01G000200, TraesTSP2B01G009300, TraesTSP2B01G015700, TraesTSP2B01G018900, TraesTSP2B01G040800, TraesTSP2B01G040900, TraesTSP2B01G048700, TraesTSP2B01G051500, TraesTSP2B01G051800, TraesTSP2B01G052500, TraesTSP2B01G052700, TraesTSP2B01G053100, TraesTSP2B01G053200, TraesTSP2B01G057200, TraesTSP2B01G061200, TraesTSP2B01G066700, TraesTSP2B01G066800, TraesTSP2B01G068000, TraesTSP2B01G070000, TraesTSP2B01G073300, TraesTSP2B01G074000, TraesTSP2B01G088700, TraesTSP2B01G088900, TraesTSP2B01G089000, TraesTSP2B01G089100, TraesTSP2B01G089200, TraesTSP2B01G089300, TraesTSP2B01G089400, TraesTSP2B01G094300, TraesTSP2B01G100700, TraesTSP2B01G101100, TraesTSP2B01G102100, TraesTSP2B01G102500, TraesTSP2B01G104000, TraesTSP2B01G104200, TraesTSP2B01G105900, TraesTSP2B01G108600, TraesTSP2B01G112100, TraesTSP2B01G116800, TraesTSP2B01G116900, TraesTSP2B01G120300, TraesTSP2B01G123800, TraesTSP2B01G126600, TraesTSP2B01G127900, TraesTSP2B01G128300, TraesTSP2B01G128400, TraesTSP2B01G128500, TraesTSP2B01G129800, TraesTSP2B01G133100, TraesTSP2B01G152900, TraesTSP2B01G160800, TraesTSP2B01G165900, TraesTSP2B01G170200, TraesTSP2B01G190200, TraesTSP2B01G194600, TraesTSP2B01G200400, TraesTSP2B01G202800, TraesTSP2B01G206500, TraesTSP2B01G208500, TraesTSP2B01G212400, TraesTSP2B01G214200, TraesTSP2B01G215500, TraesTSP2B01G216400, TraesTSP2B01G216500, TraesTSP2B01G221100, TraesTSP2B01G223100, TraesTSP2B01G233500, TraesTSP2B01G233800, TraesTSP2B01G236200, TraesTSP2B01G242200, TraesTSP2B01G243100, TraesTSP2B01G247500, TraesTSP2B01G247800, TraesTSP2B01G257800, TraesTSP2B01G269700, TraesTSP2B01G271900, TraesTSP2B01G272500, TraesTSP2B01G277500, TraesTSP2B01G281000, TraesTSP2B01G285000, TraesTSP2B01G288300, TraesTSP2B01G293200, TraesTSP2B01G293300, TraesTSP2B01G297200, TraesTSP2B01G298200, TraesTSP2B01G302800, TraesTSP2B01G303700, TraesTSP2B01G309900, TraesTSP2B01G311200, TraesTSP2B01G316500, TraesTSP2B01G320800, TraesTSP2B01G328400, TraesTSP2B01G334100, TraesTSP2B01G334700, TraesTSP2B01G339900, TraesTSP2B01G342700, TraesTSP2B01G358200, TraesTSP2B01G359000, TraesTSP2B01G365300, TraesTSP2B01G366900, TraesTSP2B01G369300, TraesTSP2B01G374200, TraesTSP2B01G377000, TraesTSP2B01G377800, TraesTSP2B01G378500, TraesTSP2B01G380700, TraesTSP2B01G389700, TraesTSP2B01G406300, TraesTSP2B01G407400, TraesTSP2B01G408700, TraesTSP2B01G410700, TraesTSP2B01G424800, TraesTSP2B01G425600, TraesTSP2B01G432000, TraesTSP2B01G432100, TraesTSP2B01G433700, TraesTSP2B01G433800, TraesTSP2B01G433900, TraesTSP2B01G434000, TraesTSP2B01G434100, TraesTSP2B01G435600, TraesTSP2B01G438600, TraesTSP2B01G443900, TraesTSP2B01G444500, TraesTSP2B01G446900, TraesTSP2B01G448000, TraesTSP2B01G451400, TraesTSP2B01G452400, TraesTSP2B01G452900, TraesTSP2B01G453000, TraesTSP2B01G456700, TraesTSP2B01G461800, TraesTSP2B01G463500, TraesTSP2B01G466700, TraesTSP2B01G472000, TraesTSP2B01G472800, TraesTSP2B01G473000, TraesTSP2B01G479000, TraesTSP2B01G483900, TraesTSP2B01G488800, TraesTSP2B01G488900, TraesTSP2B01G508200, TraesTSP2B01G508300, TraesTSP2B01G508400, TraesTSP2B01G512300, TraesTSP2B01G518200, TraesTSP2B01G522300, TraesTSP2B01G523100, TraesTSP2B01G530800, TraesTSP2B01G531000, TraesTSP2B01G531800, TraesTSP2B01G540200, TraesTSP2B01G555400, TraesTSP2B01G555600, TraesTSP2B01G556500, TraesTSP2B01G557200, TraesTSP2B01G559300, TraesTSP2B01G559400, TraesTSP2B01G566000, TraesTSP2B01G566300, TraesTSP2B01G567500, TraesTSP2B01G574200, TraesTSP2B01G578800, TraesTSP2B01G578900, TraesTSP2B01G579000, TraesTSP2B01G579100, TraesTSP2B01G580300, TraesTSP2B01G585600, TraesTSP2B01G586400, TraesTSP2B01G586500, TraesTSP2B01G588300, TraesTSP2B01G593200, TraesTSP2B01G595900, TraesTSP2B01G598100, TraesTSP2B01G598200, TraesTSP2B01G598400, TraesTSP2B01G601700, TraesTSP2B01G613100, TraesTSP2B01G621900, TraesTSP2B01G626200, TraesTSP2B01G631600, TraesTSP2B01G641500, TraesTSP2B01G645400, TraesTSP2B01G646800, TraesTSP2B01G650600, TraesTSP2B01G650800, TraesTSP2B01G656400, TraesTSP2B01G658600, TraesTSP2B01G665400, TraesTSP2B01G665500, TraesTSP2B01G665600, TraesTSP2B01G665700, TraesTSP2B01G667000, TraesTSP2B01G672500, TraesTSP2B01G674200, TraesTSP2B01G676900, TraesTSP2B01G680500, TraesTSP2D01G000200, TraesTSP2D01G008400, TraesTSP2D01G011300, TraesTSP2D01G014200, TraesTSP2D01G032100, TraesTSP2D01G032200, TraesTSP2D01G032300, TraesTSP2D01G034200, TraesTSP2D01G034300, TraesTSP2D01G034400, TraesTSP2D01G034500, TraesTSP2D01G034800, TraesTSP2D01G034900, TraesTSP2D01G035200, TraesTSP2D01G035300, TraesTSP2D01G035500, TraesTSP2D01G035600, TraesTSP2D01G035700, TraesTSP2D01G035800, TraesTSP2D01G035900, TraesTSP2D01G036000, TraesTSP2D01G036500, TraesTSP2D01G037700, TraesTSP2D01G040700, TraesTSP2D01G041100, TraesTSP2D01G041600, TraesTSP2D01G041700, TraesTSP2D01G042000, TraesTSP2D01G045600, TraesTSP2D01G046100, TraesTSP2D01G048700, TraesTSP2D01G049900, TraesTSP2D01G055800, TraesTSP2D01G055900, TraesTSP2D01G057400, TraesTSP2D01G061600, TraesTSP2D01G061800, TraesTSP2D01G061900, TraesTSP2D01G075600, TraesTSP2D01G075700, TraesTSP2D01G075800, TraesTSP2D01G075900, TraesTSP2D01G076000, TraesTSP2D01G076100, TraesTSP2D01G080500, TraesTSP2D01G080900, TraesTSP2D01G086000, TraesTSP2D01G086500, TraesTSP2D01G088100, TraesTSP2D01G088300, TraesTSP2D01G088400, TraesTSP2D01G088500, TraesTSP2D01G089500, TraesTSP2D01G093300, TraesTSP2D01G097000, TraesTSP2D01G100800, TraesTSP2D01G100900, TraesTSP2D01G101000, TraesTSP2D01G101200, TraesTSP2D01G104200, TraesTSP2D01G107300, TraesTSP2D01G110200, TraesTSP2D01G113400, TraesTSP2D01G114800, TraesTSP2D01G115100, TraesTSP2D01G116500, TraesTSP2D01G119700, TraesTSP2D01G132200, TraesTSP2D01G135900, TraesTSP2D01G142600, TraesTSP2D01G145700, TraesTSP2D01G149500, TraesTSP2D01G153600, TraesTSP2D01G173700, TraesTSP2D01G178800, TraesTSP2D01G188100, TraesTSP2D01G191800, TraesTSP2D01G193700, TraesTSP2D01G197700, TraesTSP2D01G199200, TraesTSP2D01G199500, TraesTSP2D01G200400, TraesTSP2D01G201300, TraesTSP2D01G201500, TraesTSP2D01G205600, TraesTSP2D01G207600, TraesTSP2D01G216400, TraesTSP2D01G216900, TraesTSP2D01G218900, TraesTSP2D01G225800, TraesTSP2D01G226500, TraesTSP2D01G230400, TraesTSP2D01G230700, TraesTSP2D01G236400, TraesTSP2D01G245300, TraesTSP2D01G246700, TraesTSP2D01G251900, TraesTSP2D01G252900, TraesTSP2D01G253400, TraesTSP2D01G259500, TraesTSP2D01G261800, TraesTSP2D01G264000, TraesTSP2D01G266400, TraesTSP2D01G268700, TraesTSP2D01G278900, TraesTSP2D01G280700, TraesTSP2D01G280800, TraesTSP2D01G280900, TraesTSP2D01G283300, TraesTSP2D01G284400, TraesTSP2D01G291200, TraesTSP2D01G295600, TraesTSP2D01G300700, TraesTSP2D01G301000, TraesTSP2D01G302100, TraesTSP2D01G308300, TraesTSP2D01G314100, TraesTSP2D01G314400, TraesTSP2D01G319200, TraesTSP2D01G322000, TraesTSP2D01G337900, TraesTSP2D01G338800, TraesTSP2D01G341600, TraesTSP2D01G343600, TraesTSP2D01G345200, TraesTSP2D01G347300, TraesTSP2D01G353500, TraesTSP2D01G356200, TraesTSP2D01G357000, TraesTSP2D01G357500, TraesTSP2D01G359600, TraesTSP2D01G368200, TraesTSP2D01G383600, TraesTSP2D01G384800, TraesTSP2D01G386400, TraesTSP2D01G388200, TraesTSP2D01G402000, TraesTSP2D01G402800, TraesTSP2D01G408600, TraesTSP2D01G408700, TraesTSP2D01G410300, TraesTSP2D01G410400, TraesTSP2D01G410500, TraesTSP2D01G410600, TraesTSP2D01G410700, TraesTSP2D01G412100, TraesTSP2D01G416300, TraesTSP2D01G421900, TraesTSP2D01G424100, TraesTSP2D01G425600, TraesTSP2D01G428300, TraesTSP2D01G429400, TraesTSP2D01G429900, TraesTSP2D01G430000, TraesTSP2D01G433400, TraesTSP2D01G438700, TraesTSP2D01G440300, TraesTSP2D01G442800, TraesTSP2D01G447200, TraesTSP2D01G448100, TraesTSP2D01G448300, TraesTSP2D01G454200, TraesTSP2D01G465200, TraesTSP2D01G491000, TraesTSP2D01G496400, TraesTSP2D01G500200, TraesTSP2D01G500900, TraesTSP2D01G509200, TraesTSP2D01G509400, TraesTSP2D01G510600, TraesTSP2D01G513900, TraesTSP2D01G514000, TraesTSP2D01G519500, TraesTSP2D01G519600, TraesTSP2D01G521000, TraesTSP2D01G526000, TraesTSP2D01G536100, TraesTSP2D01G536300, TraesTSP2D01G537000, TraesTSP2D01G537800, TraesTSP2D01G540200, TraesTSP2D01G540300, TraesTSP2D01G546700, TraesTSP2D01G547000, TraesTSP2D01G548500, TraesTSP2D01G555900, TraesTSP2D01G560300, TraesTSP2D01G560400, TraesTSP2D01G560500, TraesTSP2D01G561800, TraesTSP2D01G566000, TraesTSP2D01G567000, TraesTSP2D01G567100, TraesTSP2D01G569000, TraesTSP2D01G572400, TraesTSP2D01G572500, TraesTSP2D01G574800, TraesTSP2D01G577500, TraesTSP2D01G577600, TraesTSP2D01G577700, TraesTSP2D01G577800, TraesTSP2D01G580500, TraesTSP2D01G590000, TraesTSP2D01G597200, TraesTSP2D01G601800, TraesTSP2D01G622800, TraesTSP2D01G626000, TraesTSP2D01G627400, TraesTSP2D01G630000, TraesTSP2D01G631300, TraesTSP2D01G636200, TraesTSP2D01G647400, TraesTSP2D01G653800, TraesTSP2D01G654400, TraesTSP2D01G656500, TraesTSP3A01G000600, TraesTSP3A01G001200, TraesTSP3A01G006300, TraesTSP3A01G008300, TraesTSP3A01G016600, TraesTSP3A01G020600, TraesTSP3A01G022800, TraesTSP3A01G026800, TraesTSP3A01G030000, TraesTSP3A01G032800, TraesTSP3A01G038300, TraesTSP3A01G038400, TraesTSP3A01G042500, TraesTSP3A01G042900, TraesTSP3A01G045300, TraesTSP3A01G045800, TraesTSP3A01G054400, TraesTSP3A01G058100, TraesTSP3A01G072300, TraesTSP3A01G079600, TraesTSP3A01G079700, TraesTSP3A01G080600, TraesTSP3A01G082000, TraesTSP3A01G085900, TraesTSP3A01G089000, TraesTSP3A01G089800, TraesTSP3A01G091700, TraesTSP3A01G093700, TraesTSP3A01G096600, TraesTSP3A01G099900, TraesTSP3A01G100100, TraesTSP3A01G106800, TraesTSP3A01G108500, TraesTSP3A01G111100, TraesTSP3A01G111200, TraesTSP3A01G113900, TraesTSP3A01G114200, TraesTSP3A01G115600, TraesTSP3A01G117400, TraesTSP3A01G118200, TraesTSP3A01G123400, TraesTSP3A01G134800, TraesTSP3A01G135200, TraesTSP3A01G135500, TraesTSP3A01G135700, TraesTSP3A01G136200, TraesTSP3A01G148500, TraesTSP3A01G151700, TraesTSP3A01G154000, TraesTSP3A01G154300, TraesTSP3A01G165600, TraesTSP3A01G170900, TraesTSP3A01G173000, TraesTSP3A01G173200, TraesTSP3A01G175700, TraesTSP3A01G179100, TraesTSP3A01G184400, TraesTSP3A01G187700, TraesTSP3A01G193600, TraesTSP3A01G197000, TraesTSP3A01G210400, TraesTSP3A01G215600, TraesTSP3A01G218000, TraesTSP3A01G219600, TraesTSP3A01G227900, TraesTSP3A01G229400, TraesTSP3A01G250300, TraesTSP3A01G253000, TraesTSP3A01G253800, TraesTSP3A01G254000, TraesTSP3A01G255300, TraesTSP3A01G256700, TraesTSP3A01G258900, TraesTSP3A01G262700, TraesTSP3A01G265300, TraesTSP3A01G268400, TraesTSP3A01G269000, TraesTSP3A01G270800, TraesTSP3A01G272000, TraesTSP3A01G273300, TraesTSP3A01G275200, TraesTSP3A01G275800, TraesTSP3A01G278300, TraesTSP3A01G279700, TraesTSP3A01G285500, TraesTSP3A01G287000, TraesTSP3A01G291500, TraesTSP3A01G291800, TraesTSP3A01G295900, TraesTSP3A01G300300, TraesTSP3A01G304600, TraesTSP3A01G306200, TraesTSP3A01G307000, TraesTSP3A01G311700, TraesTSP3A01G313300, TraesTSP3A01G315400, TraesTSP3A01G315600, TraesTSP3A01G317400, TraesTSP3A01G318300, TraesTSP3A01G321500, TraesTSP3A01G322800, TraesTSP3A01G326800, TraesTSP3A01G329700, TraesTSP3A01G330300, TraesTSP3A01G330400, TraesTSP3A01G330500, TraesTSP3A01G332000, TraesTSP3A01G341000, TraesTSP3A01G346900, TraesTSP3A01G351900, TraesTSP3A01G352200, TraesTSP3A01G352700, TraesTSP3A01G355400, TraesTSP3A01G355500, TraesTSP3A01G360000, TraesTSP3A01G361400, TraesTSP3A01G363300, TraesTSP3A01G364900, TraesTSP3A01G370100, TraesTSP3A01G379500, TraesTSP3A01G386900, TraesTSP3A01G389800, TraesTSP3A01G390900, TraesTSP3A01G391400, TraesTSP3A01G394000, TraesTSP3A01G396700, TraesTSP3A01G400800, TraesTSP3A01G415700, TraesTSP3A01G416100, TraesTSP3A01G417900, TraesTSP3A01G428900, TraesTSP3A01G435900, TraesTSP3A01G452500, TraesTSP3A01G460100, TraesTSP3A01G469300, TraesTSP3A01G469400, TraesTSP3A01G470900, TraesTSP3A01G472800, TraesTSP3A01G477500, TraesTSP3A01G490100, TraesTSP3A01G496300, TraesTSP3A01G496500, TraesTSP3A01G507700, TraesTSP3A01G512200, TraesTSP3A01G520100, TraesTSP3A01G521200, TraesTSP3A01G522400, TraesTSP3A01G534900, TraesTSP3A01G535700, TraesTSP3A01G542400, TraesTSP3A01G547400, TraesTSP3A01G547600, TraesTSP3A01G549100, TraesTSP3A01G549300, TraesTSP3A01G549600, TraesTSP3A01G553300, TraesTSP3A01G554100, TraesTSP3A01G557400, TraesTSP3A01G560100, TraesTSP3A01G563200, TraesTSP3A01G567400, TraesTSP3A01G568900, TraesTSP3A01G581100, TraesTSP3B01G001500, TraesTSP3B01G002000, TraesTSP3B01G008400, TraesTSP3B01G010800, TraesTSP3B01G010900, TraesTSP3B01G018900, TraesTSP3B01G025500, TraesTSP3B01G028300, TraesTSP3B01G032800, TraesTSP3B01G035200, TraesTSP3B01G037600, TraesTSP3B01G043400, TraesTSP3B01G051400, TraesTSP3B01G051900, TraesTSP3B01G055100, TraesTSP3B01G055700, TraesTSP3B01G058300, TraesTSP3B01G064800, TraesTSP3B01G068800, TraesTSP3B01G068900, TraesTSP3B01G075700, TraesTSP3B01G084600, TraesTSP3B01G085100, TraesTSP3B01G085200, TraesTSP3B01G085300, TraesTSP3B01G099000, TraesTSP3B01G105500, TraesTSP3B01G106500, TraesTSP3B01G108300, TraesTSP3B01G109300, TraesTSP3B01G113300, TraesTSP3B01G116600, TraesTSP3B01G117400, TraesTSP3B01G119500, TraesTSP3B01G121500, TraesTSP3B01G127900, TraesTSP3B01G128100, TraesTSP3B01G136400, TraesTSP3B01G139600, TraesTSP3B01G141900, TraesTSP3B01G142100, TraesTSP3B01G146400, TraesTSP3B01G146700, TraesTSP3B01G148300, TraesTSP3B01G150000, TraesTSP3B01G151000, TraesTSP3B01G156000, TraesTSP3B01G166800, TraesTSP3B01G167000, TraesTSP3B01G167100, TraesTSP3B01G167200, TraesTSP3B01G167300, TraesTSP3B01G167800, TraesTSP3B01G178100, TraesTSP3B01G178500, TraesTSP3B01G181000, TraesTSP3B01G184300, TraesTSP3B01G197100, TraesTSP3B01G202700, TraesTSP3B01G204900, TraesTSP3B01G207000, TraesTSP3B01G210700, TraesTSP3B01G221000, TraesTSP3B01G224000, TraesTSP3B01G229800, TraesTSP3B01G234200, TraesTSP3B01G244000, TraesTSP3B01G255200, TraesTSP3B01G256200, TraesTSP3B01G261500, TraesTSP3B01G262000, TraesTSP3B01G263200, TraesTSP3B01G282800, TraesTSP3B01G286400, TraesTSP3B01G287600, TraesTSP3B01G288900, TraesTSP3B01G290600, TraesTSP3B01G294200, TraesTSP3B01G296200, TraesTSP3B01G299400, TraesTSP3B01G300800, TraesTSP3B01G303100, TraesTSP3B01G303900, TraesTSP3B01G304700, TraesTSP3B01G305000, TraesTSP3B01G306700, TraesTSP3B01G307200, TraesTSP3B01G311900, TraesTSP3B01G313600, TraesTSP3B01G320700, TraesTSP3B01G322300, TraesTSP3B01G327200, TraesTSP3B01G327700, TraesTSP3B01G332400, TraesTSP3B01G336600, TraesTSP3B01G341500, TraesTSP3B01G342800, TraesTSP3B01G343600, TraesTSP3B01G348700, TraesTSP3B01G350600, TraesTSP3B01G353400, TraesTSP3B01G353500, TraesTSP3B01G354900, TraesTSP3B01G355800, TraesTSP3B01G358800, TraesTSP3B01G360400, TraesTSP3B01G364300, TraesTSP3B01G367600, TraesTSP3B01G368300, TraesTSP3B01G370300, TraesTSP3B01G380800, TraesTSP3B01G386800, TraesTSP3B01G388500, TraesTSP3B01G392400, TraesTSP3B01G392800, TraesTSP3B01G392900, TraesTSP3B01G396800, TraesTSP3B01G396900, TraesTSP3B01G401700, TraesTSP3B01G403200, TraesTSP3B01G405300, TraesTSP3B01G407000, TraesTSP3B01G411500, TraesTSP3B01G421900, TraesTSP3B01G425200, TraesTSP3B01G428600, TraesTSP3B01G431000, TraesTSP3B01G431500, TraesTSP3B01G432400, TraesTSP3B01G435200, TraesTSP3B01G438200, TraesTSP3B01G442700, TraesTSP3B01G444200, TraesTSP3B01G458300, TraesTSP3B01G458400, TraesTSP3B01G458600, TraesTSP3B01G460900, TraesTSP3B01G473700, TraesTSP3B01G476800, TraesTSP3B01G500000, TraesTSP3B01G507700, TraesTSP3B01G514800, TraesTSP3B01G514900, TraesTSP3B01G516400, TraesTSP3B01G518200, TraesTSP3B01G524300, TraesTSP3B01G543500, TraesTSP3B01G550100, TraesTSP3B01G565200, TraesTSP3B01G571000, TraesTSP3B01G582800, TraesTSP3B01G584300, TraesTSP3B01G587300, TraesTSP3B01G606600, TraesTSP3B01G615700, TraesTSP3B01G619800, TraesTSP3B01G625500, TraesTSP3B01G625600, TraesTSP3B01G626500, TraesTSP3B01G626700, TraesTSP3B01G632100, TraesTSP3B01G632200, TraesTSP3B01G632400, TraesTSP3B01G632600, TraesTSP3B01G635700, TraesTSP3B01G638500, TraesTSP3B01G642300, TraesTSP3B01G645400, TraesTSP3B01G646700, TraesTSP3B01G661700, TraesTSP3D01G000200, TraesTSP3D01G005800, TraesTSP3D01G009800, TraesTSP3D01G018000, TraesTSP3D01G022800, TraesTSP3D01G022900, TraesTSP3D01G025700, TraesTSP3D01G029500, TraesTSP3D01G032400, TraesTSP3D01G035700, TraesTSP3D01G043800, TraesTSP3D01G044400, TraesTSP3D01G046300, TraesTSP3D01G046900, TraesTSP3D01G050100, TraesTSP3D01G059100, TraesTSP3D01G065300, TraesTSP3D01G079400, TraesTSP3D01G087800, TraesTSP3D01G089800, TraesTSP3D01G090600, TraesTSP3D01G093300, TraesTSP3D01G097000, TraesTSP3D01G097800, TraesTSP3D01G099600, TraesTSP3D01G102000, TraesTSP3D01G104700, TraesTSP3D01G108100, TraesTSP3D01G114800, TraesTSP3D01G117800, TraesTSP3D01G117900, TraesTSP3D01G120100, TraesTSP3D01G120300, TraesTSP3D01G123300, TraesTSP3D01G123500, TraesTSP3D01G124800, TraesTSP3D01G126400, TraesTSP3D01G127200, TraesTSP3D01G132800, TraesTSP3D01G143400, TraesTSP3D01G143600, TraesTSP3D01G143900, TraesTSP3D01G144000, TraesTSP3D01G144100, TraesTSP3D01G144400, TraesTSP3D01G155600, TraesTSP3D01G155900, TraesTSP3D01G158000, TraesTSP3D01G161000, TraesTSP3D01G173200, TraesTSP3D01G177600, TraesTSP3D01G179400, TraesTSP3D01G179600, TraesTSP3D01G181800, TraesTSP3D01G185600, TraesTSP3D01G190800, TraesTSP3D01G192800, TraesTSP3D01G199400, TraesTSP3D01G204200, TraesTSP3D01G213400, TraesTSP3D01G219900, TraesTSP3D01G223300, TraesTSP3D01G228100, TraesTSP3D01G230000, TraesTSP3D01G232100, TraesTSP3D01G250900, TraesTSP3D01G253400, TraesTSP3D01G254300, TraesTSP3D01G254500, TraesTSP3D01G255700, TraesTSP3D01G257100, TraesTSP3D01G259800, TraesTSP3D01G262600, TraesTSP3D01G265000, TraesTSP3D01G268200, TraesTSP3D01G269400, TraesTSP3D01G271300, TraesTSP3D01G271900, TraesTSP3D01G272700, TraesTSP3D01G273000, TraesTSP3D01G275000, TraesTSP3D01G275500, TraesTSP3D01G278500, TraesTSP3D01G280100, TraesTSP3D01G284600, TraesTSP3D01G286100, TraesTSP3D01G290900, TraesTSP3D01G291200, TraesTSP3D01G294500, TraesTSP3D01G298700, TraesTSP3D01G304400, TraesTSP3D01G305500, TraesTSP3D01G306400, TraesTSP3D01G311400, TraesTSP3D01G312900, TraesTSP3D01G315600, TraesTSP3D01G315700, TraesTSP3D01G317400, TraesTSP3D01G318300, TraesTSP3D01G321900, TraesTSP3D01G323000, TraesTSP3D01G326900, TraesTSP3D01G329900, TraesTSP3D01G331000, TraesTSP3D01G332700, TraesTSP3D01G342100, TraesTSP3D01G347500, TraesTSP3D01G349300, TraesTSP3D01G352700, TraesTSP3D01G353100, TraesTSP3D01G355800, TraesTSP3D01G355900, TraesTSP3D01G360200, TraesTSP3D01G361700, TraesTSP3D01G363700, TraesTSP3D01G365200, TraesTSP3D01G369800, TraesTSP3D01G379100, TraesTSP3D01G386600, TraesTSP3D01G389000, TraesTSP3D01G389900, TraesTSP3D01G390400